Organism: Psychroserpens burtonensis. Proteins placed by automatic annotation (unreviewed entries).

Sub-pathway: D-glyceraldehyde 3-phosphate and acetaldehyde from 2-deoxy-alpha-D-ribose 1-phosphate
Step 2 of 2: deoxyribose-phosphate aldolase (EC 4.1.2.4). Genes: deoC (ES692_09375, A0A5C7B9X0)
  2-deoxy-D-ribose 5-phosphate = D-glyceraldehyde 3-phosphate + acetaldehyde [RHEA:12821]

Pathway: 2-deoxy-D-ribose 1-phosphate degradation (carbohydrate degradation) in Psychroserpens burtonensis.
